DUMP biosynthesis in Thermomonas fusca

Class: Pyrimidine metabolism. Proteins placed by automatic annotation (unreviewed entries).

Sub-pathway: dUMP from dCTP (dUTP route)
Step 1 of 2: dCTP deaminase (EC 3.5.4.13). Genes: dcd (E5S66_05280, A0A5R9PFU7)
  dCTP + H2O + H(+) = dUTP + NH4(+) [RHEA:22680]
Step 2 of 2: dUTP diphosphatase (EC 3.6.1.23). Genes: dut (E5S66_00045, A0A5R9PG73)
  dUTP + H2O = dUMP + diphosphate + H(+) [RHEA:10248]
